# Aminoacyl-tRNA biosynthesis - Candidatus Nucleicultrix amoebiphila
KEGG pathway naf00970
Organism: Candidatus Nucleicultrix amoebiphila (Prokaryotes > Bacteria > Alphaproteobacteria > Nucleicultrix)
Genes are placed on KEGG's reference pathway by orthology. The organism may not use every step.
Class: Genetic Information Processing > Translation

[Reactions]
- L-Tyrosine => L-Tyrosyl-tRNA(Tyr). ATP + L-Tyrosine + tRNA(Tyr) <=> AMP + Diphosphate + L-Tyrosyl-tRNA(Tyr) (R02918, EC 6.1.1.1). Catalysed by tyrosyl-tRNA synthetase: GQ61_03785.
- L-Alanine => L-Alanyl-tRNA. ATP + L-Alanine + tRNA(Ala) <=> AMP + Diphosphate + L-Alanyl-tRNA (R03038, EC 6.1.1.7). Catalysed by alanyl-tRNA synthetase: GQ61_04460.
- L-Arginine => L-Arginyl-tRNA(Arg). ATP + L-Arginine + tRNA(Arg) <=> AMP + Diphosphate + L-Arginyl-tRNA(Arg) (R03646, EC 6.1.1.19). Catalysed by arginyl-tRNA synthetase: GQ61_04500.
- L-Asparaginyl-tRNA(Asn) => L-Aspartyl-tRNA(Asn). L-Asparaginyl-tRNA(Asn) + L-Glutamate + Orthophosphate + ADP <=> L-Aspartyl-tRNA(Asn) + L-Glutamine + ATP + H2O (R04212, EC 6.3.5.6). Catalysed by aspartyl-tRNA(Asn)/glutamyl-tRNA(Gln) amidotransferase subunit A: gatA (GQ61_08730); aspartyl-tRNA(Asn)/glutamyl-tRNA(Gln) amidotransferase subunit B: gatB (GQ61_08725); aspartyl-tRNA(Asn)/glutamyl-tRNA(Gln) amidotransferase subunit C: GQ61_08735.
- L-Cysteine => L-Cysteinyl-tRNA(Cys). ATP + L-Cysteine + tRNA(Cys) <=> AMP + Diphosphate + L-Cysteinyl-tRNA(Cys) (R03650, EC 6.1.1.16). Catalysed by cysteinyl-tRNA synthetase: GQ61_09270.
- Glutaminyl-tRNA => L-Glutamyl-tRNA(Gln). Glutaminyl-tRNA + L-Glutamate + Orthophosphate + ADP <=> L-Glutamyl-tRNA(Gln) + L-Glutamine + ATP + H2O (R03905, EC 6.3.5.7). Catalysed by aspartyl-tRNA(Asn)/glutamyl-tRNA(Gln) amidotransferase subunit A: gatA; aspartyl-tRNA(Asn)/glutamyl-tRNA(Gln) amidotransferase subunit B: gatB; aspartyl-tRNA(Asn)/glutamyl-tRNA(Gln) amidotransferase subunit C: GQ61_08735.
- Glycine => Glycyl-tRNA(Gly). ATP + Glycine + tRNA(Gly) <=> AMP + Diphosphate + Glycyl-tRNA(Gly) (R03654, EC 6.1.1.14). Catalysed by glycyl-tRNA synthetase alpha chain: GQ61_07185; glycyl-tRNA synthetase beta chain: GQ61_07190.
- L-Histidine => L-Histidyl-tRNA(His). ATP + L-Histidine + tRNA(His) <=> AMP + Diphosphate + L-Histidyl-tRNA(His) (R03655, EC 6.1.1.21). Catalysed by histidyl-tRNA synthetase: GQ61_08285.
- L-Isoleucine => L-Isoleucyl-tRNA(Ile). ATP + L-Isoleucine + tRNA(Ile) <=> AMP + Diphosphate + L-Isoleucyl-tRNA(Ile) (R03656, EC 6.1.1.5). Catalysed by isoleucyl-tRNA synthetase: ileS (GQ61_04860).
- L-Leucine => L-Leucyl-tRNA. ATP + L-Leucine + tRNA(Leu) <=> AMP + Diphosphate + L-Leucyl-tRNA (R03657, EC 6.1.1.4). Catalysed by leucyl-tRNA synthetase: GQ61_05755.
- L-Lysine => L-Lysyl-tRNA. ATP + L-Lysine + tRNA(Lys) <=> AMP + Diphosphate + L-Lysyl-tRNA (R03658, EC 6.1.1.6). Catalysed by lysyl-tRNA synthetase, class II: GQ61_07360.
- L-Methionine => L-Methionyl-tRNA. ATP + L-Methionine + tRNA(Met) <=> AMP + Diphosphate + L-Methionyl-tRNA (R03659, EC 6.1.1.10). Catalysed by methionyl-tRNA synthetase: GQ61_01830.
- L-Methionyl-tRNA + 10-Formyltetrahydrofolate <=> Tetrahydrofolate + N-Formylmethionyl-tRNA (R03940, EC 2.1.2.9). Catalysed by methionyl-tRNA formyltransferase: GQ61_06475.
- L-Phenylalanine => L-Phenylalanyl-tRNA(Phe). ATP + L-Phenylalanine + tRNA(Phe) <=> AMP + Diphosphate + L-Phenylalanyl-tRNA(Phe) (R03660, EC 6.1.1.20). Catalysed by phenylalanyl-tRNA synthetase alpha chain: GQ61_08065; phenylalanyl-tRNA synthetase beta chain: GQ61_08070.
- L-Proline => L-Prolyl-tRNA(Pro). ATP + L-Proline + tRNA(Pro) <=> AMP + Diphosphate + L-Prolyl-tRNA(Pro) (R03661, EC 6.1.1.15). Catalysed by prolyl-tRNA synthetase: GQ61_02440.
- L-Serine => L-Seryl-tRNA(Ser). ATP + L-Serine + tRNA(Ser) <=> AMP + Diphosphate + L-Seryl-tRNA(Ser) (R03662, EC 6.1.1.11). Catalysed by seryl-tRNA synthetase: GQ61_04530.
- L-Threonine => L-Threonyl-tRNA(Thr). ATP + L-Threonine + tRNA(Thr) <=> AMP + Diphosphate + L-Threonyl-tRNA(Thr) (R03663, EC 6.1.1.3). Catalysed by threonyl-tRNA synthetase: GQ61_08045.
- L-Tryptophan => L-Tryptophanyl-tRNA(Trp). ATP + L-Tryptophan + tRNA(Trp) <=> AMP + Diphosphate + L-Tryptophanyl-tRNA(Trp) (R03664, EC 6.1.1.2). Catalysed by tryptophanyl-tRNA synthetase: GQ61_07810.
- L-Valine => L-Valyl-tRNA(Val). ATP + L-Valine + tRNA(Val) <=> AMP + Diphosphate + L-Valyl-tRNA(Val) (R03665, EC 6.1.1.9). Catalysed by valyl-tRNA synthetase: GQ61_04485.
- L-Aspartate => L-Aspartyl-tRNA(Asp). tRNA(Asp) + L-Aspartate + ATP <=> L-Aspartyl-tRNA(Asp) + Diphosphate + AMP (R05577, EC 6.1.1.12). Catalysed by aspartyl-tRNA synthetase: GQ61_01995.
- L-Glutamate => L-Glutamyl-tRNA(Glu). tRNA(Glu) + L-Glutamate + ATP <=> L-Glutamyl-tRNA(Glu) + Diphosphate + AMP (R05578, EC 6.1.1.17). Catalysed by glutamyl-tRNA synthetase: GQ61_00635, GQ61_09275.
- L-Serine => L-Seryl-tRNA(Sec). ATP + L-Serine + tRNA(Sec) <=> AMP + Diphosphate + L-Seryl-tRNA(Sec) (R08218, EC 6.1.1.11). Catalysed by seryl-tRNA synthetase: GQ61_04530.

[Other genes on the map]
- GQ61_00540: tRNA-Ala [K14218]
- GQ61_08330: tRNA-Ala [K14218]
- GQ61_09335: tRNA-Ala [K14218]
- GQ61_02045: tRNA-Arg [K14219]
- GQ61_03480: tRNA-Arg [K14219]
- GQ61_04040: tRNA-Arg [K14219]
- GQ61_07325: tRNA-Arg [K14219]
- GQ61_04615: tRNA-Asn [K14220]
- GQ61_00765: tRNA-Asp [K14221]
- GQ61_04610: tRNA-Cys [K14222]
- GQ61_04080: tRNA-Gln [K14223]
- GQ61_07665: tRNA-Gln [K14223]
- GQ61_02555: tRNA-Glu [K14224]
- GQ61_02575: tRNA-Glu [K14224]
- GQ61_03290: tRNA-Gly [K14225]
- GQ61_07660: tRNA-Gly [K14225]
- GQ61_08460: tRNA-Gly [K14225]
- GQ61_01475: tRNA-His [K14226]
- GQ61_08325: tRNA-Ile [K14227]
- GQ61_09330: tRNA-Ile [K14227]
- GQ61_00405: tRNA-Leu [K14228]
- GQ61_03915: tRNA-Leu [K14228]
- GQ61_04760: tRNA-Leu [K14228]
- GQ61_05035: tRNA-Leu [K14228]
- GQ61_05405: tRNA-Leu [K14228]
- GQ61_06015: tRNA-Lys [K14229]
- GQ61_07090: tRNA-Lys [K14229]
- GQ61_00160: tRNA-Met [K14230]
- GQ61_00570: tRNA-Met [K14230]
- GQ61_02285: tRNA-Met [K14230]
- GQ61_01340: tRNA-Phe [K14231]
- GQ61_02305: tRNA-Pro [K14232]
- GQ61_03560: tRNA-Pro [K14232]
- GQ61_01480: tRNA-Ser [K14233]
- GQ61_01860: tRNA-Ser [K14233]
- GQ61_03035: tRNA-Ser [K14233]
- GQ61_03040: tRNA-Ser [K14233]
- GQ61_01205: tRNA-Thr [K14234]
- GQ61_05470: tRNA-Thr [K14234]
- GQ61_05705: tRNA-Thr [K14234]
- GQ61_08470: tRNA-Trp [K14235]
- GQ61_08455: tRNA-Tyr [K14236]
- GQ61_00760: tRNA-Val [K14237]
- GQ61_02600: tRNA-Val [K14237]
